DNA replication in Anabarilius grahami

Class: Genetic information processing. Proteins placed by automatic annotation (unreviewed entries).

Member: ribonucleoside-diphosphate reductase (EC 1.17.4.1). Genes: DPX16_18616 (A0A3N0YP97)
  a 2'-deoxyribonucleoside 5'-diphosphate + [thioredoxin]-disulfide + H2O = a ribonucleoside 5'-diphosphate + [thioredoxin]-dithiol [RHEA:23252]
